# Protein export - Lentibacter algarum
KEGG pathway lalg03060
Organism: Lentibacter algarum (Prokaryotes > Bacteria > Alphaproteobacteria > Lentibacter)
Projected from a reference pathway through KEGG orthologs, so not all of it need apply to this organism.
Class: Genetic Information Processing > Folding, sorting and degradation

Genes:
  secY (LentiSH36_00372): preprotein translocase SecY [K03076]
  LentiSH36_00480: putative preprotein translocase, secE subunit [K03073]
  LentiSH36_01602: preprotein translocase secG-like protein [K03075]
  secD (LentiSH36_01543): protein-export membrane protein SecD [K03072]
  secF (LentiSH36_01542): protein-export membrane protein SecF [K03074]
  LentiSH36_01544: preprotein translocase YajC-like protein [K03210]
  oxaA (LentiSH36_02138): inner membrane protein OxaA [K03217]
  secA (LentiSH36_02878): protein translocase subunit SecA [K03070; EC 7.4.2.8]
  secB (LentiSH36_02778): protein-export protein SecB [K03071]
  LentiSH36_02352: signal recognition particle subunit FFH/SRP54 (srp54) [K03106; EC 3.6.5.4]
  LentiSH36_02369: Bacteria_small_SRP [K01983]
  LentiSH36_00671: signal recognition particle-docking protein FtsY [K03110]
  tatA (LentiSH36_01487): putative independent protein translocase protein TatA [K03116]
  tatB (LentiSH36_01486): putative sec-independent protein translocase protein TatB [K03117]
  tatC (LentiSH36_01485): putative sec-independent protein translocase protein TatC [K03118]
  LentiSH36_02248: putative signal peptidase I [K03100; EC 3.4.21.89]
  LentiSH36_02005: lipoprotein signal peptidase [K03101; EC 3.4.23.36]
  LentiSH36_02660: putative lipoprotein signal peptidase [K03101; EC 3.4.23.36]
